Fanconi anemia pathway - Nematostella vectensis (starlet sea anemone)
KEGG pathway nve03460
Organism: Nematostella vectensis (starlet sea anemone) (Eukaryotes > Animals > other Eumetazoa > Cnidarians)
The steps and any description are KEGG's general ones. This genome's genes are matched to them by orthology.
Class: Genetic Information Processing > Replication and repair

The Fanconi anemia pathway is required for the efficient repair of damaged DNA, especially interstrand cross-links (ICLs). DNA ICL is directly recognized by FANCM and associated proteins, that recruit the FA core complex. The FA core complex monoubiquitinates FANCD2 and FANCI. The monoubiquitinated FANCD2/FANCI becomes an active form and interacts with a series of DNA repair proteins and facilitates downstream repair pathways. Fanconi anemia is caused by mutations in one of at least 13 FA genes and is characterized by congenital growth abnormalities, bone marrow failure and cancer predisposition.

Interactions and regulation (reference wiring, genes placed by orthology)
- The complex of 5518921 [ATRIP] + 5518488 [ATR] phosphorylates 5503392 [FANCM] and 5512233 [FANCA].
- 5503392 [FANCM] binds 5511903 [FAAP24] and 5519483 [APITD1]/116618546 [STRA13].
- 5511903 [FAAP24] binds 5511524 [TELO2].
- 5511524 [TELO2] activates 5518488 [ATR].

Genes
- 5518921: ATR-interacting protein [K10905]
- 5518488: serine/threonine-protein kinase atr [K06640; EC 2.7.11.1]
- 5503392: LOW QUALITY PROTEIN: Fanconi anemia group M protein homolog [K10896]
- 5511903: Fanconi anemia core complex-associated protein 24 [K10898]
- 5519483: centromere protein S [K11511]
- 116618546: centromere protein X-like [K15360]
- 5511524: telomere length regulation protein TEL2 homolog [K11137]
- 5515184: transcription factor HES-1 [K06054]
- 5515189: transcription factor HES-2 [K06054]
- 5515191: uncharacterized protein LOC5515191 isoform X1 [K06054]
- 5515194: transcription factor HES-1-A [K06054]
- 5515199: transcription factor HES-1 [K06054]
- 5516994: transcription factor HES-4-A [K06054]
- 5507480: Fanconi anemia core complex-associated protein 100 [K10993]
- 5512233: Fanconi anemia group [K10888]
- 116614317: Fanconi anemia group [K10889]
- 116620108: uncharacterized protein LOC116620108 isoform X1 [K10890]
